MapMan bin: Protein biosynthesis > organelle machinery > plastidial ribosome > large ribosomal subunit proteome > component psRPL35
Species: Quercus lobata
Database: MapMan bin assignment (PLAZA 5.0)
Identifier: 17.7.2.1.30
Parent bin: Protein biosynthesis > organelle machinery > plastidial ribosome > large ribosomal subunit proteome

Genes assigned to this bin (1):
- QL02p094215
